MapMan bin: RNA processing > organelle machinery > post-transcriptional gene expression regulation > mitochondrial transcript stability factor (MTSF1)
Species: Fragaria vesca
Database: MapMan bin assignment (PLAZA 5.0)
Identifier: 16.11.5.7
Parent bin: RNA processing > organelle machinery > post-transcriptional gene expression regulation

Genes assigned to this bin (1):
- FvH4_4g11500
